MRE11: predicted functional interactions
Reactome functional interaction network. Organism: Homo sapiens.

MRE11 has a predicted functional interaction (classifier score) with ASH2L (0.89), ATRX (0.91), CDC5L (0.89), ERCC6 (0.90), HDAC2 (0.89), JUN (0.89), LIG1 (0.89), MDM2 (0.91), MLH1 (0.89), MSH2 (0.90), MSH6 (0.91), POLA1 (0.90), RAD18 (0.90), RBBP4 (0.90), RECQL5 (0.89), RFC1 (0.89), RRM2B (0.89), SIRT1 (0.89), SMARCC1 (0.90), SMARCC2 (0.90), UBE2A (0.89), VCP (0.89).